# Glycerolipid metabolism - Pseudomonas multiresinivorans
KEGG pathway pmui00561
Organism: Pseudomonas multiresinivorans (Prokaryotes > Bacteria > other Gammaproteobacteria > Pseudomonas)
Projected from a reference pathway through KEGG orthologs, so not all of it need apply to this organism.
Class: Metabolism > Lipid metabolism

Reactions:
* sn-Glycerol 3-phosphate => 1-Acyl-sn-glycerol 3-phosphate. sn-Glycerol 3-phosphate + Acyl-CoA <=> 1-Acyl-sn-glycerol 3-phosphate + CoA (R00851, EC 2.3.1.15). Catalysed by glycerol-3-phosphate O-acyltransferase: plsB (G4G71_24785).
* 1-Acyl-sn-glycerol 3-phosphate => Phosphatidate. Phosphatidate + CoA <=> 1-Acyl-sn-glycerol 3-phosphate + Acyl-CoA (R02241, EC 2.3.1.51). Catalysed by 1-acyl-sn-glycerol-3-phosphate acyltransferase: G4G71_02795, G4G71_21820.
* 1,2-Diacyl-sn-glycerol => Triacylglycerol. Triacylglycerol + CoA <=> 1,2-Diacyl-sn-glycerol + Acyl-CoA (R02251, EC 2.3.1.20). Catalysed by wax synthase / diacylglycerol O-acyltransferase: G4G71_17195.
* Glycerol => sn-Glycerol 3-phosphate. ATP + Glycerol <=> ADP + sn-Glycerol 3-phosphate (R00847, EC 2.7.1.30). Catalysed by glycerol kinase: glpK (G4G71_25665).
* Acyl phosphate + sn-Glycerol 3-phosphate => 1-Acyl-sn-glycerol 3-phosphate. Acyl phosphate + sn-Glycerol 3-phosphate <=> 1-Acyl-sn-glycerol 3-phosphate + Orthophosphate (R12241, EC 2.3.1.275). Catalysed by acyl phosphate:glycerol-3-phosphate acyltransferase: plsY (G4G71_29825).
* 1,2-Diacyl-sn-glycerol => Phosphatidate. ATP + 1,2-Diacyl-sn-glycerol <=> ADP + Phosphatidate (R02240, EC 2.7.1.107). Catalysed by diacylglycerol kinase (ATP): G4G71_24460.
* 1,2-Diacyl-sn-glycerol => 1,2-Diacyl-3-alpha-D-glucosyl-sn-glycerol. UDP-glucose + 1,2-Diacyl-sn-glycerol <=> UDP + 1,2-Diacyl-3-alpha-D-glucosyl-sn-glycerol (R10850, EC 2.4.1.337). Catalysed by 1,2-diacylglycerol 3-alpha-glucosyltransferase/glucuronosyltransferase: G4G71_21965.
* D-Glyceraldehyde <=> D-Glycerate. D-Glyceraldehyde + NAD+ + H2O <=> D-Glycerate + NADH + H+ (R01752, EC 1.2.1.3). Catalysed by aldehyde dehydrogenase (NAD+): G4G71_03205.
* D-Glycerate => 2-Phospho-D-glycerate. D-Glycerate + ATP <=> 2-Phospho-D-glycerate + ADP (R08572, EC 2.7.1.165). Catalysed by glycerate 2-kinase: G4G71_25385; glycerate 2-kinase: G4G71_23355.
* Glycerol <=> D-Glyceraldehyde. Glycerol + NADP+ <=> D-Glyceraldehyde + NADPH + H+ (R01041, EC 1.1.1.2). Catalysed by alcohol dehydrogenase (NADP+): G4G71_12430, G4G71_16485.
* Acyl-[acyl-carrier protein] => Acyl phosphate. Acyl-[acyl-carrier protein] + Orthophosphate <=> Acyl phosphate + Acyl-carrier protein (R12240, EC 2.3.1.274). Catalysed by phosphate acyltransferase: plsX (G4G71_20095).
